Pathway: Benzoate degradation - Methanolobus zinderi
KEGG pathway mzi00362
Organism: Methanolobus zinderi (Prokaryotes > Archaea > Methanobacteriota > Methanolobus)
Projected from a reference pathway through KEGG orthologs, so not all of it need apply to this organism.
Only part of this genome's gene assignments is listed here.
Class: Metabolism > Xenobiotics biodegradation and metabolism

Reactions:
- Acetoacetyl-CoA => Acetyl-CoA. 2 Acetyl-CoA <=> CoA + Acetoacetyl-CoA (R00238, EC 2.3.1.9). Catalysed by acetyl-CoA C-acetyltransferase: HWN40_00690.
